Gluconeogenesis in Ornithinimicrobium ciconiae

Class: Carbohydrate biosynthesis. Proteins placed by automatic annotation (unreviewed entries).

Member: phosphoenolpyruvate carboxykinase (GTP) (EC 4.1.1.32). Genes: pckG (FNH13_02865, A0A516G7C9)
  oxaloacetate + GTP = phosphoenolpyruvate + GDP + CO2 [RHEA:10388]
Member: fructose-bisphosphatase (EC 3.1.3.11). Genes: glpX (FNH13_05345, A0A516G8I9)
  beta-D-fructose 1,6-bisphosphate + H2O = beta-D-fructose 6-phosphate + phosphate [RHEA:11064]
Member: triose-phosphate isomerase (EC 5.3.1.1). Genes: tpiA (FNH13_11330, A0A516GBG4)
  D-glyceraldehyde 3-phosphate = dihydroxyacetone phosphate [RHEA:18585]
